Organism: Pandoraea anapnoica. Proteins placed by automatic annotation (unreviewed entries).

Sub-pathway: (S)-allantoin from urate
Step 3 of 3: 2-oxo-4-hydroxy-4-carboxy-5-ureidoimidazoline decarboxylase (EC 4.1.1.97). Genes: uao (PAN31117_03969, A0A5E5AE65)
  5-hydroxy-2-oxo-4-ureido-2,5-dihydro-1H-imidazole-5-carboxylate + H(+) = (S)-allantoin + CO2 [RHEA:26301]

Pathway: urate degradation (purine metabolism) in Pandoraea anapnoica.
